# Solute transport > carrier-mediated transport > APC superfamily > NCS-2 family

Organism: Spirodela polyrhiza
Source: MapMan bin assignment (MapMan store resource 545)

Solute transport > carrier-mediated transport > APC superfamily > NCS-2 family > purine transporter (AZG) (1):
spipo3g0002000

Solute transport > carrier-mediated transport > APC superfamily > NCS-2 family > solute transporter (NAT) (12):
spipo12g0010100, spipo3g0114000, spipo12g0010400, spipo10g0048800, spipo19g0007100, spipo9g0033300, spipo0g0174800, spipo25g0014800, spipo2g0100000, spipo10g0042700, spipo3g0113300, spipo18g0026300

Identifier: 24.2.3.3
Parent bin: Solute transport > carrier-mediated transport > APC superfamily
Child terms with annotated genes: Solute transport > carrier-mediated transport > APC superfamily > NCS-2 family > purine transporter (AZG) (1); Solute transport > carrier-mediated transport > APC superfamily > NCS-2 family > solute transporter (NAT) (12)
